FAD biosynthesis in Nitratireductor mangrovi

Class: Cofactor biosynthesis. Proteins placed by automatic annotation (unreviewed entries).

Sub-pathway: FAD from FMN
Step 1 of 1: FAD synthase (EC 2.7.7.2); riboflavin kinase (EC 2.7.1.26). Genes: FQ775_03120 (A0A5B8KV38)
  FMN + ATP + H(+) = FAD + diphosphate [RHEA:17237]
  riboflavin + ATP = FMN + ADP + H(+) [RHEA:14357]
